Guanine degradation in Crassostrea virginica

Class: Purine metabolism. Proteins placed by automatic annotation (unreviewed entries).

Sub-pathway: xanthine from guanine
Step 1 of 1: guanine deaminase (EC 3.5.4.3). Genes: LOC111135409 (A0A8B8EMM3)
  guanine + H2O + H(+) = xanthine + NH4(+) [RHEA:14665]
